Purine metabolism - Staphylococcus agnetis
KEGG pathway sagq00230
Organism: Staphylococcus agnetis (Prokaryotes > Bacteria > Bacilli > Staphylococcus)
Genes are placed on KEGG's reference pathway by orthology. The organism may not use every step.
Class: Metabolism > Nucleotide metabolism

[De novo purine biosynthesis, PRPP + glutamine => IMP (module M00048, complete in this genome)]
(1) 5-Phospho-alpha-D-ribose 1-diphosphate + L-Glutamine => 5-Phosphoribosylamine. 5-Phosphoribosylamine + Diphosphate + L-Glutamate <=> L-Glutamine + 5-Phospho-alpha-D-ribose 1-diphosphate + H2O (R01072, EC 2.4.2.14). Catalysed by amidophosphoribosyltransferase: EP23_01460.
(2) 5-Phosphoribosylamine => 5'-Phosphoribosylglycinamide. ATP + 5-Phosphoribosylamine + Glycine <=> ADP + Orthophosphate + 5'-Phosphoribosylglycinamide (R04144, EC 6.3.4.13). Catalysed by phosphoribosylamine---glycine ligase: EP23_01480.
(3) 5'-Phosphoribosylglycinamide => 5'-Phosphoribosyl-N-formylglycinamide. 10-Formyltetrahydrofolate + 5'-Phosphoribosylglycinamide <=> Tetrahydrofolate + 5'-Phosphoribosyl-N-formylglycinamide (R04325, EC 2.1.2.2). Catalysed by phosphoribosylglycinamide formyltransferase 1: purN (EP23_01470).
(4) 5'-Phosphoribosyl-N-formylglycinamide => 2-(Formamido)-N1-(5'-phosphoribosyl)acetamidine. ATP + 5'-Phosphoribosyl-N-formylglycinamide + L-Glutamine + H2O <=> ADP + Orthophosphate + 2-(Formamido)-N1-(5'-phosphoribosyl)acetamidine + L-Glutamate (R04463, EC 6.3.5.3). Catalysed by phosphoribosylformylglycinamidine synthase subunit PurS: purS (EP23_01445); phosphoribosylformylglycinamidine synthase subunit PurQ / glutaminase: purQ (EP23_01450); phosphoribosylformylglycinamidine synthase subunit PurL: purL (EP23_01455).
(5) 2-(Formamido)-N1-(5'-phosphoribosyl)acetamidine => Aminoimidazole ribotide. ATP + 2-(Formamido)-N1-(5'-phosphoribosyl)acetamidine <=> ADP + Orthophosphate + Aminoimidazole ribotide (R04208, EC 6.3.3.1). Catalysed by phosphoribosylformylglycinamidine cyclo-ligase: EP23_01465.
(6) Aminoimidazole ribotide => 5-Carboxyamino-1-(5-phospho-D-ribosyl)imidazole. ATP + Aminoimidazole ribotide + HCO3- <=> ADP + Orthophosphate + 5-Carboxyamino-1-(5-phospho-D-ribosyl)imidazole (R07404, EC 6.3.4.18). Catalysed by 5-(carboxyamino)imidazole ribonucleotide synthase: purK (EP23_01435).
(7) 5-Carboxyamino-1-(5-phospho-D-ribosyl)imidazole <=> 1-(5-Phospho-D-ribosyl)-5-amino-4-imidazolecarboxylate (R07405, EC 5.4.99.18). Catalysed by 5-(carboxyamino)imidazole ribonucleotide mutase: purE (EP23_01430).
(8) 1-(5-Phospho-D-ribosyl)-5-amino-4-imidazolecarboxylate <=> 1-(5'-Phosphoribosyl)-5-amino-4-(N-succinocarboxamide)-imidazole. ATP + 1-(5-Phospho-D-ribosyl)-5-amino-4-imidazolecarboxylate + L-Aspartate <=> ADP + Orthophosphate + 1-(5'-Phosphoribosyl)-5-amino-4-(N-succinocarboxamide)-imidazole (R04591, EC 6.3.2.6). Catalysed by phosphoribosylaminoimidazole-succinocarboxamide synthase: EP23_01440.
(9) 1-(5'-Phosphoribosyl)-5-amino-4-(N-succinocarboxamide)-imidazole <=> 1-(5'-Phosphoribosyl)-5-amino-4-imidazolecarboxamide. 1-(5'-Phosphoribosyl)-5-amino-4-(N-succinocarboxamide)-imidazole <=> Fumarate + 1-(5'-Phosphoribosyl)-5-amino-4-imidazolecarboxamide (R04559, EC 4.3.2.2). Catalysed by adenylosuccinate lyase: purB (EP23_05715).
(10) 1-(5'-Phosphoribosyl)-5-amino-4-imidazolecarboxamide => 1-(5'-Phosphoribosyl)-5-formamido-4-imidazolecarboxamide. 10-Formyltetrahydrofolate + 1-(5'-Phosphoribosyl)-5-amino-4-imidazolecarboxamide <=> Tetrahydrofolate + 1-(5'-Phosphoribosyl)-5-formamido-4-imidazolecarboxamide (R04560, EC 2.1.2.3). Catalysed by phosphoribosylaminoimidazolecarboxamide formyltransferase / IMP cyclohydrolase: purH (EP23_01475).
(11) 1-(5'-Phosphoribosyl)-5-formamido-4-imidazolecarboxamide <=> IMP. IMP + H2O <=> 1-(5'-Phosphoribosyl)-5-formamido-4-imidazolecarboxamide (R01127, EC 3.5.4.10). Catalysed by phosphoribosylaminoimidazolecarboxamide formyltransferase / IMP cyclohydrolase: purH.

[Guanine ribonucleotide biosynthesis, IMP => GDP,GTP (module M00050, complete in this genome)]
(1) IMP => Xanthosine 5'-phosphate. IMP + NAD+ + H2O <=> Xanthosine 5'-phosphate + NADH + H+ (R01130, EC 1.1.1.205). Catalysed by IMP dehydrogenase: guaB (EP23_10375).
(2) Xanthosine 5'-phosphate => GMP. ATP + Xanthosine 5'-phosphate + Ammonia <=> AMP + Diphosphate + GMP (R01230, EC 6.3.5.2). Catalysed by GMP synthase (glutamine-hydrolysing): guaA (EP23_10380). Alternatively: ATP + Xanthosine 5'-phosphate + L-Glutamine + H2O <=> AMP + Diphosphate + GMP + L-Glutamate (R01231, EC 6.3.5.2). Catalysed by GMP synthase (glutamine-hydrolysing): guaA.
(3) GMP <=> GDP. ATP + GMP <=> ADP + GDP (R00332, EC 2.7.4.8). Catalysed by guanylate kinase: gmk (EP23_02045).
(4) GDP <=> GTP. ATP + GDP <=> ADP + GTP (R00330, EC 2.7.4.6). Catalysed by nucleoside-diphosphate kinase: ndk (EP23_03230).

[Adenine ribonucleotide biosynthesis, IMP => ADP,ATP (module M00049, complete in this genome)]
(1) IMP => N6-(1,2-Dicarboxyethyl)-AMP. GTP + IMP + L-Aspartate <=> GDP + Orthophosphate + N6-(1,2-Dicarboxyethyl)-AMP (R01135, EC 6.3.4.4). Catalysed by adenylosuccinate synthase: EP23_09925.
(2) N6-(1,2-Dicarboxyethyl)-AMP => AMP. N6-(1,2-Dicarboxyethyl)-AMP <=> Fumarate + AMP (R01083, EC 4.3.2.2). Catalysed by adenylosuccinate lyase: purB.
(3) AMP <=> ADP. ATP + AMP <=> 2 ADP (R00127, EC 2.7.4.3). Catalysed by adenylate kinase: EP23_06840.
(4) ADP <=> ATP. ATP + NDP <=> ADP + Nucleoside triphosphate (R00331, EC 2.7.4.6). Catalysed by nucleoside-diphosphate kinase: ndk.

[Deoxyribonucleotide biosynthesis, ADP/GDP/CDP/UDP => dATP/dGTP/dCTP/dUTP (module M00053, complete in this genome)]
(1) ADP => dADP. dADP + Thioredoxin disulfide + H2O <=> Thioredoxin + ADP (R02017, EC 1.17.4.1). Catalysed by ribonucleoside-diphosphate reductase alpha chain: nrdE (EP23_12080); ribonucleoside-diphosphate reductase beta chain: nrdF (EP23_12085).
(2) dADP <=> dATP. ATP + dADP <=> ADP + dATP (R01137, EC 2.7.4.6). Catalysed by nucleoside-diphosphate kinase: ndk.
(3) New starting compound: GDP => dGDP. dGDP + Thioredoxin disulfide + H2O <=> GDP + Thioredoxin (R02019, EC 1.17.4.1). Catalysed by ribonucleoside-diphosphate reductase alpha chain: nrdE; ribonucleoside-diphosphate reductase beta chain: nrdF.
(4) dGDP <=> dGTP. ATP + dGDP <=> ADP + dGTP (R01857, EC 2.7.4.6). Catalysed by nucleoside-diphosphate kinase: ndk.
(5) New starting compound: CDP => dCDP. dCDP + Thioredoxin disulfide + H2O <=> Thioredoxin + CDP (R02024, EC 1.17.4.1). Catalysed by ribonucleoside-diphosphate reductase alpha chain: nrdE; ribonucleoside-diphosphate reductase beta chain: nrdF.
(6) dCDP => dCTP. ATP + dCDP <=> ADP + dCTP (R02326, EC 2.7.4.6). Catalysed by nucleoside-diphosphate kinase: ndk.
(7) New starting compound: UDP => dUDP. dUDP + Thioredoxin disulfide + H2O <=> Thioredoxin + UDP (R02018, EC 1.17.4.1). Catalysed by ribonucleoside-diphosphate reductase alpha chain: nrdE; ribonucleoside-diphosphate reductase beta chain: nrdF.
(8) dUDP => dUTP. ATP + dUDP <=> ADP + dUTP (R02331, EC 2.7.4.6). Catalysed by nucleoside-diphosphate kinase: ndk.

[Further reactions]
- Adenosine => Inosine. Adenosine + H2O <=> Inosine + Ammonia (R01560, EC 3.5.4.4). Catalysed by purine-nucleoside/S-methyl-5'-thioadenosine phosphorylase / adenosine deaminase: pgeF (EP23_01935).
- Inosine <=> Hypoxanthine. Inosine + Orthophosphate <=> Hypoxanthine + alpha-D-Ribose 1-phosphate (R01863, EC 2.4.2.1). Catalysed by purine-nucleoside phosphorylase: deoD (EP23_06485), deoD (EP23_09480); purine-nucleoside/S-methyl-5'-thioadenosine phosphorylase / adenosine deaminase: pgeF.
- Guanosine <=> Guanine. Guanosine + Orthophosphate <=> Guanine + alpha-D-Ribose 1-phosphate (R02147, EC 2.4.2.1). Catalysed by purine-nucleoside phosphorylase: deoD; purine-nucleoside/S-methyl-5'-thioadenosine phosphorylase / adenosine deaminase: pgeF.
- D-Ribose 5-phosphate => 5-Phospho-alpha-D-ribose 1-diphosphate. ATP + D-Ribose 5-phosphate <=> AMP + 5-Phospho-alpha-D-ribose 1-diphosphate (R01049, EC 2.7.6.1). Catalysed by ribose-phosphate pyrophosphokinase: EP23_10935.
- 1-(5'-Phosphoribosyl)-5-amino-4-imidazolecarboxamide <=> 5-Amino-4-imidazolecarboxyamide. 1-(5'-Phosphoribosyl)-5-amino-4-imidazolecarboxamide + Diphosphate <=> 5-Amino-4-imidazolecarboxyamide + 5-Phospho-alpha-D-ribose 1-diphosphate (R04378, EC 2.4.2.7). Catalysed by adenine phosphoribosyltransferase: EP23_04015.
- Hypoxanthine => IMP. IMP + Diphosphate <=> Hypoxanthine + 5-Phospho-alpha-D-ribose 1-diphosphate (R01132, EC 2.4.2.8). Catalysed by hypoxanthine phosphoribosyltransferase: hpt (EP23_10985).
- Adenine <=> Deoxyadenosine. Deoxyadenosine + Orthophosphate <=> Adenine + 2-Deoxy-D-ribose 1-phosphate (R02557, EC 2.4.2.1). Catalysed by purine-nucleoside phosphorylase: deoD.
- Deoxyadenosine => dAMP. ATP + Deoxyadenosine <=> ADP + dAMP (R02089, EC 2.7.1.76). Catalysed by deoxyadenosine/deoxycytidine kinase: EP23_11305.
- dAMP <=> dADP. ATP + dAMP <=> ADP + dADP (R01547, EC 2.7.4.3). Catalysed by adenylate kinase: EP23_06840.
- Deoxyinosine <=> Hypoxanthine. Deoxyinosine + Orthophosphate <=> Hypoxanthine + 2-Deoxy-D-ribose 1-phosphate (R02748, EC 2.4.2.1). Catalysed by purine-nucleoside phosphorylase: deoD.
- AMP <=> Adenine. AMP + Diphosphate <=> Adenine + 5-Phospho-alpha-D-ribose 1-diphosphate (R00190, EC 2.4.2.7). Catalysed by adenine phosphoribosyltransferase: EP23_04015.
- Adenosine <=> Adenine. Adenosine + Orthophosphate <=> Adenine + alpha-D-Ribose 1-phosphate (R01561, EC 2.4.2.1). Catalysed by purine-nucleoside phosphorylase: deoD; purine-nucleoside/S-methyl-5'-thioadenosine phosphorylase / adenosine deaminase: pgeF.
- Xanthine => Xanthosine 5'-phosphate. Xanthosine 5'-phosphate + Diphosphate <=> Xanthine + 5-Phospho-alpha-D-ribose 1-diphosphate (R02142, EC 2.4.2.22, 2.4.2.8). Catalysed by hypoxanthine phosphoribosyltransferase: hpt; xanthine phosphoribosyltransferase: xpt (EP23_10365).
- Xanthosine <=> Xanthine. Xanthosine + Orthophosphate <=> Xanthine + alpha-D-Ribose 1-phosphate (R02297, EC 2.4.2.1). Catalysed by purine-nucleoside phosphorylase: deoD.
- Urea => HCO3- + Ammonia. Urea + 2 H2O <=> HCO3- + 2 Ammonia (R13420, EC 3.5.1.5). Catalysed by urease subunit alpha: ureC (EP23_08190); urease subunit beta: EP23_08195; urease subunit gamma: EP23_08200.
- Carbamoyl phosphate => HCO3- + Ammonia. ATP + Ammonia + HCO3- <=> ADP + Carbamoyl phosphate + H2O (R00150, EC 2.7.2.2). Catalysed by carbamate kinase: arcC (EP23_09345).
- ATP => dATP. ATP + Formate <=> dATP + CO2 + H2O (R11634, EC 1.1.98.6). Catalysed by ribonucleoside-triphosphate reductase (formate): nrdD (EP23_09690).
- GMP => IMP. IMP + Ammonia + NADP+ <=> GMP + NADPH + H+ (R01134, EC 1.7.1.7). Catalysed by GMP reductase: guaC (EP23_02710).
- Guanine => GMP. GMP + Diphosphate <=> Guanine + 5-Phospho-alpha-D-ribose 1-diphosphate (R01229, EC 2.4.2.22, 2.4.2.8). Catalysed by hypoxanthine phosphoribosyltransferase: hpt; xanthine phosphoribosyltransferase: xpt.
- dGTP => dGMP. dGTP + H2O <=> dGMP + Diphosphate (R01855, EC 3.6.1.-). Catalysed by XTP/dITP diphosphohydrolase: EP23_01820.
- Deoxyguanosine <=> dGMP. ATP + Deoxyguanosine <=> ADP + dGMP (R01967, EC 2.7.1.113). Catalysed by deoxyguanosine kinase: EP23_11310.
- dGMP <=> dGDP. ATP + dGMP <=> ADP + dGDP (R02090, EC 2.7.4.8). Catalysed by guanylate kinase: gmk.
- N6-Succino-2-amino-2'-deoxyadenylate => dZMP. N6-Succino-2-amino-2'-deoxyadenylate <=> dZMP + Fumarate (R12851, EC 4.3.2.2). Catalysed by adenylosuccinate lyase: purB.
- dZMP => dZDP. dZMP + ATP <=> dZDP + ADP (R12852, EC 2.7.4.8). Catalysed by guanylate kinase: gmk.
- dZDP => dZTP. dZDP + ATP <=> dZTP + ADP (R12853, EC 2.7.4.6). Catalysed by nucleoside-diphosphate kinase: ndk.
- Deoxyguanosine <=> Guanine. Deoxyguanosine + Orthophosphate <=> Guanine + 2-Deoxy-D-ribose 1-phosphate (R01969, EC 2.4.2.1). Catalysed by purine-nucleoside phosphorylase: deoD.
- GTP => Guanosine 3'-diphosphate 5'-triphosphate. ATP + GTP <=> AMP + Guanosine 3'-diphosphate 5'-triphosphate (R00429, EC 2.7.6.5). Catalysed by GTP diphosphokinase / guanosine-3',5'-bis(diphosphate) 3'-diphosphatase: EP23_04010; GTP pyrophosphokinase: EP23_08105, EP23_00675.
- Guanosine 3'-diphosphate 5'-triphosphate <=> Guanosine 3',5'-bis(diphosphate). Guanosine 3'-diphosphate 5'-triphosphate + H2O <=> Guanosine 3',5'-bis(diphosphate) + Orthophosphate (R03409, EC 3.6.1.11, 3.6.1.40). Catalysed by exopolyphosphatase / guanosine-5'-triphosphate,3'-diphosphate pyrophosphatase: ppx (EP23_05275).
- Guanosine 3',5'-bis(diphosphate) <=> GDP. Guanosine 3',5'-bis(diphosphate) + H2O <=> GDP + Diphosphate (R00336, EC 3.1.7.2). Catalysed by GTP diphosphokinase / guanosine-3',5'-bis(diphosphate) 3'-diphosphatase: EP23_04010.
- GTP => dGTP. GTP + Formate <=> dGTP + CO2 + H2O (R11633, EC 1.1.98.6). Catalysed by ribonucleoside-triphosphate reductase (formate): nrdD.
- IDP <=> ITP. ATP + IDP <=> ADP + ITP (R00722, EC 2.7.4.6). Catalysed by nucleoside-diphosphate kinase: ndk.
- ITP => IMP. ITP + H2O <=> IMP + Diphosphate (R00720, EC 3.6.1.66). Catalysed by XTP/dITP diphosphohydrolase: EP23_01820.
- ADP-ribose => D-Ribose 5-phosphate. ADP-ribose + H2O <=> AMP + D-Ribose 5-phosphate (R01054, EC 3.6.1.13, 3.6.1.-). Catalysed by ADP-ribose diphosphatase: EP23_03350.
- alpha-D-Ribose 1-phosphate <=> D-Ribose 5-phosphate (R01057, EC 5.4.2.2, 5.4.2.7). Catalysed by phosphoglucomutase: EP23_01335; phosphopentomutase: deoB (EP23_09465), deoB (EP23_08395).
- XTP => Xanthosine 5'-phosphate. XTP + H2O <=> Xanthosine 5'-phosphate + Diphosphate (R02720, EC 3.6.1.66). Catalysed by XTP/dITP diphosphohydrolase: EP23_01820.
- dIDP <=> dITP. ATP + dIDP <=> ADP + dITP (R03530, EC 2.7.4.6). Catalysed by nucleoside-diphosphate kinase: ndk.
- dITP => 2'-Deoxyinosine 5'-phosphate. dITP + H2O <=> 2'-Deoxyinosine 5'-phosphate + Diphosphate (R03531, EC 3.6.1.66). Catalysed by XTP/dITP diphosphohydrolase: EP23_01820.
- 2',3'-Cyclic AMP => 3'-AMP. 2',3'-Cyclic AMP + H2O <=> 3'-AMP (R03537, EC 3.1.4.16). Catalysed by 2',3'-cyclic-nucleotide 2'-phosphodiesterase / 3'-nucleotidase: EP23_00770; 2',3'-cyclic-nucleotide 2'-phosphodiesterase: EP23_02490.
- 3'-AMP => Adenosine. 3'-AMP + H2O <=> Adenosine + Orthophosphate (R01562, EC 3.1.3.6). Catalysed by 2',3'-cyclic-nucleotide 2'-phosphodiesterase / 3'-nucleotidase: EP23_00770.
- 2',3'-Cyclic GMP => Guanosine 3'-phosphate. 2',3'-Cyclic GMP + H2O <=> Guanosine 3'-phosphate (R05135, EC 3.1.4.16). Catalysed by 2',3'-cyclic-nucleotide 2'-phosphodiesterase / 3'-nucleotidase: EP23_00770; 2',3'-cyclic-nucleotide 2'-phosphodiesterase: EP23_02490.
- Guanosine 3'-phosphate => Guanosine. Guanosine 3'-phosphate + H2O <=> Guanosine + Orthophosphate (R02148, EC 3.1.3.6). Catalysed by 2',3'-cyclic-nucleotide 2'-phosphodiesterase / 3'-nucleotidase: EP23_00770.

[Compounds on the reference map, across all species]
ATP; ADP; CO2; Ammonia; AMP; GDP; Glycine; DNA; GTP; RNA; Glyoxylate; 3'-Phosphoadenylyl sulfate; Adenosine 3',5'-bisphosphate; Sulfate; L-Glutamine; ITP; Urea; IDP; D-Ribose 5-phosphate; 5-Phospho-alpha-D-ribose 1-diphosphate; IMP; dATP; GMP; Adenine; Carbamoyl phosphate; dADP; Oxalate; Adenosine; Adenylyl sulfate; Guanine; Hypoxanthine; dGTP; HCO3-; Inosine; ADP-ribose; Deoxyguanosine; dAMP; dGDP; dGMP; Urate; Xanthine; Guanosine; Allantoate; Deoxyadenosine; 3',5'-Cyclic AMP; (S)-Ureidoglycolate; alpha-D-Ribose 1-phosphate; Xanthosine 5'-phosphate; XTP; Oxalureate; 3',5'-Cyclic GMP; Guanosine 3',5'-bis(diphosphate); P1,P4-Bis(5'-adenosyl)tetraphosphate; P1,P4-Bis(5'-guanosyl) tetraphosphate; dIDP; dITP; 3'-AMP; Oxamate; Xanthosine; (S)-Ureidoglycine; (R)(-)-Allantoin; (S)-Allantoin; 2',3'-Cyclic AMP; N-Formiminoglycine; 5-Phosphoribosylamine; Aminoimidazole ribotide; Adenosine tetraphosphate; Inosine 5'-tetraphosphate; N6-(1,2-Dicarboxyethyl)-AMP; 5'-Phosphoribosylglycinamide; 5-Amino-4-imidazolecarboxyamide; 5'-Phosphoribosyl-N-formylglycinamide; P1,P4-Bis(5'-xanthosyl) tetraphosphate; Guanosine 3'-diphosphate 5'-triphosphate; 2-(Formamido)-N1-(5'-phosphoribosyl)acetamidine; 1-(5'-Phosphoribosyl)-5-amino-4-imidazolecarboxamide; 1-(5'-Phosphoribosyl)-5-formamido-4-imidazolecarboxamide; 1-(5-Phospho-D-ribosyl)-5-amino-4-imidazolecarboxylate; 1-(5'-Phosphoribosyl)-5-amino-4-(N-succinocarboxamide)-imidazole; 5-Aminoimidazole; Deoxyinosine; Urate-3-ribonucleoside; 5-Ureido-4-imidazole carboxylate; 5-Amino-4-imidazole carboxylate; Acetyl adenylate; Guanosine 3'-phosphate; 2',3'-Cyclic GMP; Imidazolone; 2'-Deoxyinosine 5'-phosphate; P1,P3-Bis(5'-adenosyl) triphosphate; 5'-Benzoylphosphoadenosine; 5'-Butyrylphosphoinosine; 5-Hydroxyisourate; 5-Hydroxy-2-oxo-4-ureido-2,5-dihydro-1H-imidazole-5-carboxylate; 5-Carboxyamino-1-(5-phospho-D-ribosyl)imidazole; N6-Succino-2-amino-2'-deoxyadenylate; dZMP; dZDP; dZTP; 8-Hydroxyadenine; 2,8-Dihydroxyadenine

[Modules complete in this genome]
- De novo purine biosynthesis, PRPP + glutamine => IMP (M00048)
- Adenine ribonucleotide biosynthesis, IMP => ADP,ATP (M00049)
- Guanine ribonucleotide biosynthesis, IMP => GDP,GTP (M00050)
- Deoxyribonucleotide biosynthesis, ADP/GDP/CDP/UDP => dATP/dGTP/dCTP/dUTP (M00053)
- PRPP biosynthesis, ribose-5P => PRPP (M00005)

[Related pathways]
- Pentose phosphate pathway; Arginine biosynthesis; Alanine, aspartate and glutamate metabolism; Glycine, serine and threonine metabolism; Histidine metabolism; Glyoxylate and dicarboxylate metabolism; Thiamine metabolism; Riboflavin metabolism; Folate biosynthesis
